72557.38 (emmamglass/ProbioticsAndWomensHealth): Lipoic acid metabolism
Organism: Achromobacter ruhlandii
3 reactions and 5 genes.
The model file names no subsystems; reactions are grouped by the subsystem or pathway that their identifiers have in BiGG, VMH, KEGG or MetaCyc, so a group may be only a fragment of its pathway.
Identifiers like adt:APT56_27270 are KEGG genes, often of other species, which seem to stand in for this genome's matching genes.

reaction | equation | compartment | EC | gene rule | PMID
rxn07580_c: octanoyl-[acp]:protein N6-octanoyltransferase | Apoprotein + Octanoyl-ACP <=> Protein N6-(octanoyl)lysine + H+ + ACP | cytosol | 2.3.1.181 | adt:APT56_27270 or bdo:EL88_08185 or haxi:HAALTHF_41350n | -
rxn15699_c: ATP:lipoate adenylyltransferase | (R)-Lipoic acid + ATP => PPi + Lipoyl-AMP | cytosol | 2.7.7.63 | adt:APT56_12495 or sbh:SBI_02881 | -
rxn07585_c: rxn07585 | Lipoyl-AMP + Apoprotein <=> AMP + 2 H+ + Protein N6-(lipoyl)lysine | cytosol | 2.7.7.63 | adt:APT56_12495 or sbh:SBI_02881 | -

Genes: adt:APT56_27270, bdo:EL88_08185, haxi:HAALTHF_41350n, adt:APT56_12495, sbh:SBI_02881